Clusters of the STRING functional association network
Organism: Streptomyces clavuligerus
Each line gives the genes, then the name.

ANW17940.1, ANW17943.1, ANW17945.1, ANW17946.1, ANW17947.1 -> Mixed, incl. LOG family, and EAL domain
ANW17934.1, ANW17935.1, ANW21835.1, ANW17936.1, ANW17937.1, ANW17938.1 -> Mixed, incl. Protein of unknown function DUF6191, and Acetyltransferase (GNAT) domain
ANW16742.1, ANW17155.1, ANW17156.1, ANW17157.1, ANW17257.1, fdhD, ANW17335.1, ANW17363.1, ANW17459.1, ANW17460.1, ANW17685.1, mnmA, ANW21837.1, claR, car, moaE, ANW18269.1, ANW18969.1, ANW19016.1, ANW19017.1, ANW19018.1, moaD, moaA3, ANW19194.1, ANW19592.1, moaA2, moaC, moaB, ANW19821.1, ANW20012.1, cysM, ANW20327.1, ANW20328.1, ANW20329.1, ANW22041.1, ANW20554.1, ANW20594.1, ANW20710.1, moaA1, ANW21550.1, ANW21551.1 -> Mixed, incl. Sulfur relay system, and Prosthetic group metabolic process
fdhD, ANW17335.1, ANW17459.1, ANW17460.1, moaE, ANW18269.1, ANW18969.1, moaD, moaA3, ANW19194.1, moaA2, moaC, moaB, ANW20012.1, cysM, ANW20327.1, ANW20328.1, ANW20329.1, ANW20710.1, moaA1 -> Mixed, incl. Prosthetic group metabolic process, and Transport-associated OB, type 1
moaE, ANW18269.1, ANW18969.1, moaD, moaA3, moaA2, moaC, moaB, ANW20012.1, cysM, ANW20327.1, ANW20328.1, ANW20329.1, moaA1 -> Prosthetic group metabolic process, and Transport-associated OB, type 1
moaE, moaA2, moaC, moaB, moaA1 -> Prosthetic group metabolic process
ANW18269.1, ANW18969.1, moaD, ANW20012.1, cysM -> ThiS family, and ThiF/MoeB/HesA family
ANW16742.1, ANW17155.1, ANW17156.1, ANW17157.1, ANW17257.1, ANW17685.1, mnmA, ANW21837.1, ANW19016.1, ANW19017.1, ANW19018.1, ANW19592.1, ANW19821.1, ANW22041.1, ANW20554.1, ANW21550.1, ANW21551.1 -> Mixed, incl. Sulfur relay system, and Biosynthesis of unsaturated fatty acids
ANW17685.1, ANW21837.1, ANW19592.1, ANW22041.1, ANW20554.1 -> [2Fe-2S] cluster assembly, and Thiosulphate sulfurtransferase, conserved site
ANW17155.1, ANW17156.1, ANW17157.1, ANW17257.1, ANW19821.1 -> Biosynthesis of unsaturated fatty acids
atpC, atpB, atpG, atpA1, atpH, atpF, atpE, atpB-2 -> ATP synthesis
ANW17204.1, ANW17205.1, ANW17206.1, ANW17521.1, ANW17522.1, ANW17523.1, ANW17524.1, ANW17525.1, ANW17526.1, ANW17527.1, ANW17528.1, cysC, cysD, ANW17530.1, ANW17531.1, ANW17532.1, ANW17533.1, ANW17534.1, ANW17535.1, ANW21891.1, ANW19144.1, ANW19187.1, ANW19188.1, ANW19189.1, ANW19392.1, ANW21960.1, ANW20675.1, fprB -> Mixed, incl. Sulfate assimilation, and Anion transmembrane transport
ANW17204.1, ANW17205.1, ANW17206.1, ANW17524.1, ANW17525.1, ANW17526.1, ANW17527.1, ANW17528.1, cysC, cysD, ANW17530.1, ANW17531.1, ANW17532.1, ANW17533.1, ANW17534.1, ANW19144.1, ANW19187.1, ANW19188.1, ANW19189.1, ANW19392.1, ANW21960.1, ANW20675.1, fprB -> Mixed, incl. Sulfate assimilation, and Siroheme metabolic process
ANW17524.1, ANW17525.1, ANW17526.1, ANW17527.1, ANW17528.1, cysC, cysD, ANW17530.1, ANW17531.1, ANW17532.1, ANW17533.1, ANW19144.1, ANW19392.1, ANW21960.1, ANW20675.1, fprB -> Mixed, incl. Sulfate assimilation, and Glutamate synthase activity
ANW17524.1, ANW17525.1, ANW17526.1, ANW17527.1, ANW17528.1, cysC, cysD, ANW17530.1, ANW17531.1, ANW17532.1, ANW17533.1 -> Mixed, incl. Sulfur metabolism, and Thiosulfate sulfurtransferase activity
ANW17526.1, ANW17528.1, cysC, cysD, ANW17530.1 -> Adenylyltransferase complex, and Nitrite/Sulfite reductase ferredoxin-like domain
ANW19144.1, ANW19392.1, ANW21960.1, ANW20675.1, fprB -> Mixed, incl. Glutamate synthase activity, and Nitrite/Sulfite reductase ferredoxin-like domain
ANW17169.1, ANW17170.1, ANW17171.1, ANW17172.1, ANW17173.1, ANW17174.1, ANW17441.1, ANW19562.1, ANW20618.1, ANW21243.1, ANW21653.1 -> Carbonate dehydratase activity, and Anaerobic respiration
ANW17169.1, ANW17170.1, ANW17171.1, ANW17172.1, ANW17173.1, ANW17174.1 -> Anaerobic respiration, and Regulator of chromosome condensation, RCC1
ANW17441.1, ANW19562.1, ANW20618.1, ANW21243.1, ANW21653.1 -> Carbonate dehydratase activity
ANW17028.1, ANW17029.1, ANW17081.1, ANW17189.1, ANW17553.1, ANW17975.1, ANW18025.1, ANW18026.1, ANW21854.1, ANW18260.1, ANW18299.1, mshB, ANW18325.1, katA, ANW18366.1, ahpC, ahpD, ANW18435.1, mca, ANW18437.1, msrA, ANW18855.1, ANW18920.1, mshA, mshD, ANW19174.1, sprI, ANW19998.1, tesB, ANW20199.1, ANW20509.1, ANW20510.1, ANW20966.1, ANW20967.1, ANW20968.1, cysS, ANW21304.1, ANW21305.1, ANW22098.1, ANW21306.1, ANW21307.1 -> Mixed, incl. Cellular oxidant detoxification, and Oxidoreductase activity, acting on a sulfur group of donors
ANW17028.1, ANW17029.1, ANW17081.1, ANW17189.1, ANW17553.1, ANW17975.1, ANW18025.1, ANW18026.1, ANW21854.1, ANW18260.1, ANW18299.1, mshB, ANW18325.1, katA, ANW18366.1, ahpC, ahpD, ANW18435.1, mca, ANW18437.1, msrA, ANW18855.1, ANW18920.1, mshA, mshD, ANW19174.1, sprI, ANW19998.1, ANW20199.1, ANW20509.1, ANW20510.1, ANW20966.1, ANW20967.1, ANW20968.1, cysS -> Mixed, incl. Oxidoreductase activity, acting on a sulfur group of donors, and Mycothiol metabolic process
ANW17029.1, ANW17189.1, ANW18260.1, mshB, ANW18325.1, ANW18435.1, mca, ANW18437.1, ANW18855.1, mshA, mshD, ANW20199.1, ANW20509.1, ANW20510.1, ANW20966.1, ANW20967.1, ANW20968.1, cysS -> Mixed, incl. Mycothiol metabolic process, and Thioredoxin-like superfamily
ANW17029.1, ANW17189.1, ANW18260.1, mshB, ANW18325.1, ANW18435.1, mca, ANW18437.1, ANW18855.1, mshA, mshD, cysS -> Mixed, incl. Mycothiol metabolic process, and Protein-disulfide reductase activity
ANW18260.1, mshB, mshA, mshD, cysS -> Mycothiol biosynthetic process
ANW17028.1, ANW17081.1, ANW17553.1, ANW17975.1, ANW18025.1, ANW18026.1, ANW21854.1, ANW18299.1, katA, ANW18366.1, ahpC, ahpD, msrA, ANW18920.1, ANW19174.1, sprI, ANW19998.1 -> Mixed, incl. Peroxidase activity, and Oxidoreductase activity, acting on a sulfur group of donors
ANW17028.1, ANW17553.1, ANW18366.1, ahpC, ahpD, msrA, ANW19174.1 -> Mixed, incl. Oxidoreductase activity, acting on a sulfur group of donors, disulfide as acceptor, and Peroxiredoxin activity
ANW21854.1, ANW18299.1, katA, sprI, ANW19998.1 -> Catalase activity, and Peptidase S1C
tesB, ANW21304.1, ANW21305.1, ANW22098.1, ANW21306.1 -> Acyl-CoA thioesterase, and SOS response
BB341_04660, ANW21801.1, hemE, hemH, ANW18012.1, hemB3, ccsB, ANW18713.1, ccsA, ANW18715.1, ANW18716.1, hemL, ANW18718.1, hemB1, ANW19078.1, ANW19079.1, cbiD, ANW19523.1, ANW19524.1, ANW19525.1, ANW19526.1, cobH, cobN, ANW19563.1, hemA, hemC, ANW19740.1, hemC-2, cobS, cobT, cobU, cobJ, cobB, cobO, chlI, cobQ, cobD, ANW21060.1, ANW21061.1, cysG -> Tetrapyrrole biosynthetic process, and Cytochrome complex assembly
BB341_04660, ANW21801.1, hemE, hemH, ANW18012.1, hemB3, hemL, hemB1, cbiD, ANW19523.1, ANW19524.1, ANW19525.1, ANW19526.1, cobH, cobN, hemA, hemC, ANW19740.1, hemC-2, cobS, cobT, cobU, cobJ, cobB, cobO, chlI, cobQ, cobD, ANW21060.1, ANW21061.1, cysG -> Tetrapyrrole biosynthetic process
ANW19109.1, dcd, ANW20136.1, ndk, pyrG -> GTP metabolic process, and dUTPase-like
cbiD, ANW19523.1, ANW19524.1, ANW19525.1, ANW19526.1, cobH, cobN, cobJ, cobB, cobO, chlI, cobQ, cobD, ANW21060.1 -> Cobalamin metabolic process
ANW19524.1, ANW19525.1, ANW19526.1, cobH, cobJ, ANW21060.1 -> Tetrapyrrole methylase, subdomain 2
cobN, cobB, cobO, chlI, cobQ, cobD -> Mixed, incl. Cobalamin transport, and ChlI/MoxR, AAA lid domain
BB341_04660, ANW21801.1, hemE, hemH, ANW18012.1, hemB3, hemL, hemB1, hemA, hemC, ANW19740.1, hemC-2, cysG -> Porphyrin biosynthesis, and Porphobilinogen synthase activity
ANW18012.1, hemB1, hemC, ANW19740.1, cysG -> Porphyrin biosynthesis
ccsB, ANW18713.1, ccsA, ANW18715.1, ANW18716.1 -> Cytochrome complex assembly, and Thioredoxin, conserved site
ANW17072.1, ANW17073.1, ANW21758.1, ANW21759.1, ANW21760.1, ANW18469.1, ANW19776.1, cbiM, ANW19778.1, ANW19779.1, ANW19780.1, ANW19781.1, ANW19782.1, ANW20206.1, ANW20403.1, ANW20404.1, ANW20405.1, ANW20406.1, ANW20407.1, ANW22026.1, ANW20409.1 -> Mixed, incl. Cobalt transport protein, and Cobalt ion transport
ANW17072.1, ANW17073.1, ANW21758.1, ANW21759.1, ANW21760.1, ANW20403.1, ANW20404.1, ANW20405.1, ANW20406.1, ANW20407.1 -> Mixed, incl. ECF transporter, substrate-specific component, and Cobalt transport protein
